Glutathione metabolism in Flavobacterium xanthum

Class: Sulfur metabolism. Proteins placed by automatic annotation (unreviewed entries).

Member: gamma-glutamyltransferase (EC 2.3.2.2); glutathione gamma-glutamate hydrolase (EC 3.4.19.13). Genes: SAMN05443669_105614 (A0A1M7KR53), SAMN05443669_105615 (A0A1M7KRB2)
  an N-terminal (5-L-glutamyl)-[peptide] + an alpha-amino acid = 5-L-glutamyl amino acid + an N-terminal L-alpha-aminoacyl-[peptide] [RHEA:23904]
  an S-substituted glutathione + H2O = an S-substituted L-cysteinylglycine + L-glutamate [RHEA:59468]
  glutathione + H2O = L-cysteinylglycine + L-glutamate [RHEA:28807]
